CTP biosynthesis via de novo pathway in Pseudomonas arsenicoxydans

Class: Pyrimidine metabolism. Proteins placed by automatic annotation (unreviewed entries).

Sub-pathway: UDP from UMP (UMPK route)
Step 1 of 1: UMP kinase (EC 2.7.4.22). Genes: pyrH (CUN61_30605, A0A1H0TBF8)
  UMP + ATP = UDP + ADP [RHEA:24400]

Sub-pathway: CTP from UDP
Step 2 of 2: CTP synthase (glutamine hydrolyzing) (EC 6.3.4.2). Genes: CUN61_28595 (A0A4P6G7R4)
  UTP + L-glutamine + ATP + H2O = CTP + L-glutamate + ADP + phosphate + 2 H(+) [RHEA:26426]
Step 2 of 2: CTP synthase (glutamine hydrolyzing) (EC 6.3.4.2). Genes: pyrG (CUN61_30525, A0A1H0T9X3)
  UTP + L-glutamine + ATP + H2O = CTP + L-glutamate + ADP + phosphate + 2 H(+) [RHEA:26426]
  UTP + NH4(+) + ATP = CTP + ADP + phosphate + 2 H(+) [RHEA:16597]
  L-glutamine + H2O = L-glutamate + NH4(+) [RHEA:15889]
